# Glycine, serine and threonine metabolism - Comamonas sp. B21-038
KEGG pathway comb00260
Organism: Comamonas sp. B21-038 (Prokaryotes > Bacteria > Betaproteobacteria > Comamonas)
Projected from a reference pathway through KEGG orthologs, so not all of it need apply to this organism.
Only part of this genome's gene assignments is listed here.
Class: Metabolism > Amino acid metabolism

[Serine biosynthesis, glycerate-3P => serine (module M00020, complete in this genome)]
(1) 3-Phospho-D-glycerate <=> 3-Phosphonooxypyruvate. 3-Phospho-D-glycerate + NAD+ <=> 3-Phosphonooxypyruvate + NADH + H+ (R01513, EC 1.1.1.95). Catalysed by D-3-phosphoglycerate dehydrogenase / 2-oxoglutarate reductase: MJ205_05025, serA (MJ205_21315).
(2) 3-Phosphonooxypyruvate <=> O-Phospho-L-serine. O-Phospho-L-serine + 2-Oxoglutarate <=> 3-Phosphonooxypyruvate + L-Glutamate (R04173, EC 2.6.1.52). Catalysed by phosphoserine aminotransferase: serC (MJ205_04740).
(3) O-Phospho-L-serine => L-Serine. O-Phospho-L-serine + H2O <=> L-Serine + Orthophosphate (R00582, EC 3.1.3.3). Catalysed by phosphoserine phosphatase: serB (MJ205_12780).

[Glycine cleavage system (module M00621, complete in this genome)]
(1) Glycine + Lipoylprotein <=> [Protein]-S8-aminomethyldihydrolipoyllysine + CO2 (R03425, EC 1.4.4.2). Catalysed by glycine cleavage system P protein (glycine dehydrogenase): gcvP (MJ205_06165).
(2) [Protein]-S8-aminomethyldihydrolipoyllysine + Tetrahydrofolate <=> Dihydrolipoylprotein + 5,10-Methylenetetrahydrofolate + Ammonia (R04125, EC 2.1.2.10). Catalysed by glycine cleavage system T protein (aminomethyltransferase): gcvT (MJ205_06175).
(3) Dihydrolipoylprotein => Lipoylprotein. Dihydrolipoylprotein + NAD+ <=> Lipoylprotein + NADH + H+ (R03815, EC 1.8.1.4). Catalysed by dihydrolipoyl dehydrogenase: lpdA (MJ205_08080), lpdA (MJ205_09105).
(4) From the substrate of step 2: Glycine + Tetrahydrofolate => Ammonia + 5,10-Methylenetetrahydrofolate. Glycine + Tetrahydrofolate + NAD+ <=> 5,10-Methylenetetrahydrofolate + Ammonia + CO2 + NADH + H+ (R01221, EC 1.4.1.27). Catalysed by glycine cleavage system P protein (glycine dehydrogenase): gcvP; dihydrolipoyl dehydrogenase: lpdA; glycine cleavage system T protein (aminomethyltransferase): gcvT; glycine cleavage system H protein: gcvH (MJ205_06170).

[Further reactions]
4-Phospho-L-aspartate => L-Aspartate 4-semialdehyde. L-Aspartate 4-semialdehyde + Orthophosphate + NADP+ <=> 4-Phospho-L-aspartate + NADPH + H+ (R02291, EC 1.2.1.11). Catalysed by aspartate-semialdehyde dehydrogenase: asd (MJ205_14885).
O-Phospho-L-homoserine => L-Threonine. O-Phospho-L-homoserine + H2O <=> L-Threonine + Orthophosphate (R01466, EC 4.2.3.1). Catalysed by threonine synthase: thrC (MJ205_14755).
L-Serine => Pyruvate. L-Serine <=> Pyruvate + Ammonia (R00220, EC 4.3.1.19). Catalysed by threonine dehydratase: MJ205_23510.
L-Threonine => 2-Oxobutanoate. L-Threonine <=> 2-Oxobutanoate + Ammonia (R00996, EC 4.3.1.19). Catalysed by threonine dehydratase: MJ205_23510.
L-Serine => Phosphatidylserine. CDP-diacylglycerol + L-Serine <=> CMP + Phosphatidylserine (R01800, EC 2.7.8.8). Catalysed by CDP-diacylglycerol---serine O-phosphatidyltransferase: pssA (MJ205_00210), pssA (MJ205_12420).
L-Serine => L-Tryptophan. L-Serine + Indoleglycerol phosphate <=> L-Tryptophan + D-Glyceraldehyde 3-phosphate + H2O (R02722, EC 4.2.1.20). Catalysed by tryptophan synthase alpha chain: trpA (MJ205_14910); tryptophan synthase beta chain: trpB (MJ205_14905), trpB (MJ205_20755).
D-Glycerate => 2-Phospho-D-glycerate. D-Glycerate + ATP <=> 2-Phospho-D-glycerate + ADP (R08572, EC 2.7.1.165). Catalysed by glycerate 2-kinase: MJ205_16235.
2-Phospho-D-glycerate <=> 3-Phospho-D-glycerate (R01518, EC 5.4.2.11). Catalysed by 2,3-bisphosphoglycerate-dependent phosphoglycerate mutase: gpmA (MJ205_15265); 2,3-bisphosphoglycerate-dependent phosphoglycerate mutase: MJ205_17450.

[Modules complete in this genome]
Serine biosynthesis, glycerate-3P => serine (M00020)
Glycine cleavage system (M00621)
